Biotin biosynthesis in Campylobacter upsaliensis

Class: Cofactor biosynthesis. Proteins placed by automatic annotation (unreviewed entries).

Sub-pathway: 7,8-diaminononanoate from 8-amino-7-oxononanoate (SAM route)
Step 1 of 1: adenosylmethionine--8-amino-7-oxononanoate transaminase (EC 2.6.1.62). Genes: bioA (CT510_06710, A0A7U8B3X0)
  (8S)-8-amino-7-oxononanoate + S-adenosyl-L-methionine = S-adenosyl-4-methylsulfanyl-2-oxobutanoate + (7R,8S)-7,8-diammoniononanoate [RHEA:16861]

Sub-pathway: biotin from 7,8-diaminononanoate
Step 1 of 2: dethiobiotin synthase (EC 6.3.3.3). Genes: bioD (CT510_06705, A0A5L4V661)
  (7R,8S)-7,8-diammoniononanoate + CO2 + ATP = (4R,5S)-dethiobiotin + ADP + phosphate + 3 H(+) [RHEA:15805]
  (7R,8S)-8-amino-7-(carboxyamino)nonanoate + ATP = (4R,5S)-dethiobiotin + ADP + phosphate + H(+) [RHEA:63684]
Step 2 of 2: biotin synthase (EC 2.8.1.6). Genes: bioB (CT510_01730, A0A5L8T9D2)
  (4R,5S)-dethiobiotin + (sulfur carrier)-SH + 2 reduced [2Fe-2S]-[ferredoxin] + 2 S-adenosyl-L-methionine = (sulfur carrier)-H + biotin + 2 5'-deoxyadenosine + 2 L-methionine + 2 oxidized [2Fe-2S]-[ferredoxin] [RHEA:22060]
